CTP biosynthesis via de novo pathway in Pigmentiphaga humi

Class: Pyrimidine metabolism. Proteins placed by automatic annotation (unreviewed entries).

Sub-pathway: UDP from UMP (UMPK route)
Step 1 of 1: UMP kinase (EC 2.7.4.22). Genes: pyrH (PIGHUM_04399, A0A3P4B9L5)
  UMP + ATP = UDP + ADP [RHEA:24400]

Sub-pathway: CTP from UDP
Step 2 of 2: CTP synthase (glutamine hydrolyzing) (EC 6.3.4.2). Genes: pyrG (PIGHUM_04687, A0A3P4BBU4)
  UTP + L-glutamine + ATP + H2O = CTP + L-glutamate + ADP + phosphate + 2 H(+) [RHEA:26426]
  L-glutamine + H2O = L-glutamate + NH4(+) [RHEA:15889]
  UTP + NH4(+) + ATP = CTP + ADP + phosphate + 2 H(+) [RHEA:16597]
